Translation factors in Borrelia hermsii HS1

Genome GCF_001660005.1 (Spirochaetota); 10 of 21 orthologous groups present.

- TufA, Translation elongation factor EF-Tu, a GTPase (COG0050): AXX13_RS02380 (WP_012422241.1, 394 aa)
- Pth, Peptidyl-tRNA hydrolase (COG0193; EC 3.1.1.29): AXX13_RS03990 (WP_012422532.1, 188 aa)
  an N-acyl-L-alpha-aminoacyl-tRNA + H2O = an N-acyl-L-amino acid + a tRNA + H(+)
- PrfA, Protein chain release factor RF1 (COG0216): AXX13_RS00930 (WP_012421969.1, 357 aa)
- Efp, Translation elongation factor P (EF-P)/translation initiation factor 5A (eIF-5A) (COG0231): AXX13_RS01035 (WP_012421987.1, 192 aa)
- Tsf, Translation elongation factor EF-Ts (COG0264): AXX13_RS00595 (WP_012421900.1, 278 aa)
- InfC, Translation initiation factor IF-3 (COG0290): AXX13_RS00910 (WP_012421964.1, 186 aa)
- InfA, Translation initiation factor IF-1 (COG0361): AXX13_RS00805 (WP_012421943.1, 73 aa)
- FusA, Translation elongation factor EF-G, a GTPase (COG0480): AXX13_RS02695 (WP_012422297.1, 692 aa), AXX13_RS03475 (WP_043924485.1, 669 aa)
- InfB, Translation initiation factor IF-2, a GTPase (COG0532): AXX13_RS04070 (WP_172643769.1, 864 aa)
- PrfB, Protein chain release factor PrfB (COG1186): AXX13_RS00360 (WP_172792907.1, 359 aa)
Not found in this genome: SUI1 (COG0023), SUI2 (COG1093), GCD2 (COG1184), eRF1 (COG1503), GCD7 (COG1601), TIF6 (COG1976), EFB1 (COG2092), SelB (COG3276), PrfC (COG4108), TEF1 (COG5256), GCD11 (COG5257)
